A KEGG organism pathway
Organism: Pseudomonas agarici (Prokaryotes > Bacteria > other Gammaproteobacteria > Pseudomonas)
Derived from the reference map by orthology, which does not show that the pathway is active here.
Only part of this genome's gene assignments is listed here.

Reactions:
* Carboxyguanidine + H2O <=> Urea-1-carboxylate + Ammonia (R13628, EC 3.5.1.140). Catalysed by carboxyguanidine deiminase: AWM79_07525.

The pathway described above: Atrazine degradation - Pseudomonas agarici
KEGG pathway pagb00791
Class: Metabolism > Xenobiotics biodegradation and metabolism
